One subsystem of phaeogem Laminaria digitata MALE, a genome-scale metabolic model of Laminaria digitata: 3 reactions and 12 genes.

1. 5-Dehydro-4-deoxy-D-glucarate tartronate-semialdehyde-lyase
   5-dehydro-4-deoxy-D-glucarate <=> pyruvate + tartronate semialdehyde  (cytosol)
   Genes: L_digitata_M_contig138363_2_1

2. (R)-Glycerate:NAD+ oxidoreductase
   tartronate semialdehyde + NAD(P)H + H+ => D-glycerate + NAD(P)+  (cytosol)
   Genes: (L_digitata_M_contig54254_1_1 and L_digitata_M_contig62771_2_1) or (L_digitata_M_contig36251_1_1 and L_digitata_M_contig145804_2_1 and L_digitata_M_contig117803_2_1) or (L_digitata_M_contig147644_1_1 and L_digitata_M_contig114261_1_1) or (L_digitata_M_contig123183_1_1)

3. glycerate kinase
   D-glycerate + ATP => 2-phospho-D-glycerate + ADP + H+  (cytosol)
   Genes: (L_digitata_M_contig72183_1_1) or (L_digitata_M_contig109885_2_1) or (L_digitata_M_contig102346_1_1)

Subsystem: D-glucarate degradation I